Pathway: Cornified envelope formation - Elizabethkingia anophelis NUHP1
KEGG pathway eao04382
Organism: Elizabethkingia anophelis NUHP1 (Prokaryotes > Bacteria > Bacteroidota > Elizabethkingia)
Genes are placed on KEGG's reference pathway by orthology. The organism may not use every step.
Class: Organismal Systems > Development and regeneration

Genes:
BD94_2507: Aminopeptidase C [K01372; EC 3.4.22.40]
BD94_0343: Histidine ammonia-lyase [K01745; EC 4.3.1.3]
